KDO(2)-lipid A biosynthesis in Vibrio casei

Class: Glycolipid biosynthesis. Proteins placed by automatic annotation (unreviewed entries).

Sub-pathway: KDO(2)-lipid A from CMP-3-deoxy-D-manno-octulosonate and lipid IV(A)
Step 3 of 4: Kdo2-lipid IVA acyltransferase (EC 2.3.1.241). Genes: lpxL (CIK83_16410, A0A368LGM6)
  an alpha-Kdo-(2->4)-alpha-Kdo-(2->6)-lipid IVA + a fatty acyl-[ACP] = an alpha-Kdo-(2->4)-alpha-Kdo-(2->6)-(acyl)-lipid IVA + holo-[ACP] [RHEA:69396]
Step 4 of 4: acyl-Kdo2-lipid IVA acyltransferase (EC 2.3.1.243). Genes: msbB (CIK83_16185, A0A368LG67)
  an alpha-Kdo-(2->4)-alpha-Kdo-(2->6)-(acyl)-lipid IVA + a fatty acyl-[ACP] = an alpha-Kdo-(2->4)-alpha-Kdo-(2->6)-lipid A + holo-[ACP] [RHEA:69400]

Not placed at a step:
Other members. Genes: acpP (CIK83_04685, A0A368LM57)
